Riboflavin metabolism - Faecalibacterium duncaniae A2165
KEGG pathway fpra00740
Organism: Faecalibacterium duncaniae A2165 (Prokaryotes > Bacteria > Clostridia > Faecalibacterium)
Projected from a reference pathway through KEGG orthologs, so not all of it need apply to this organism.
Class: Metabolism > Metabolism of cofactors and vitamins

Reactions
Riboflavin => FMN. ATP + Riboflavin <=> ADP + FMN (R00549, EC 2.7.1.26). Catalysed by riboflavin kinase / FMN adenylyltransferase: ribF (CG447_04465).
FMN => FAD. ATP + FMN <=> Diphosphate + FAD (R00161, EC 2.7.7.2). Catalysed by riboflavin kinase / FMN adenylyltransferase: ribF.
Dimethylallyl diphosphate => Dimethylallyl phosphate. Dimethylallyl diphosphate + H2O <=> Dimethylallyl phosphate + Orthophosphate (R12896, EC 3.6.1.-). Catalysed by ADP-ribose diphosphatase: CG447_08900.
Prenol => Dimethylallyl phosphate. Prenol + ATP <=> Dimethylallyl phosphate + ADP (R12897, EC 2.7.1.-). Catalysed by hydroxyethylthiazole kinase: CG447_07485.
